MapMan bin: Redox homeostasis > ascorbate-based redox regulation > ascorbate metabolism > L-galactose biosynthesis pathway > L-galactono-1,4-lactone dehydrogenase (GLDH)
Species: Carpinus fangiana
Database: MapMan bin assignment (PLAZA 5.0)
Identifier: 10.5.6.1.8
Parent bin: Redox homeostasis > ascorbate-based redox regulation > ascorbate metabolism > L-galactose biosynthesis pathway

Genes assigned to this bin (1):
- Cfa016729
